Organism: Mariniplasma anaerobium. Proteins placed by automatic annotation (unreviewed entries).

Member: purine-nucleoside phosphorylase (EC 2.4.2.1). Genes: punA (MPAN_015440, A0A7U9THM9)
  a purine 2'-deoxy-D-ribonucleoside + phosphate = a purine nucleobase + 2-deoxy-alpha-D-ribose 1-phosphate [RHEA:36431]

Pathway: purine nucleoside salvage (purine metabolism) in Mariniplasma anaerobium.
